Organism: Campylobacter armoricus. Proteins placed by automatic annotation (unreviewed entries).

Sub-pathway: FMN from riboflavin (ATP route)
Step 1 of 1: riboflavin kinase (EC 2.7.1.26); FAD synthase (EC 2.7.7.2). Genes: ribF (CARM_0739, A0A7L5HN85)
  riboflavin + ATP = FMN + ADP + H(+) [RHEA:14357]
  FMN + ATP + H(+) = FAD + diphosphate [RHEA:17237]

Pathway: FMN biosynthesis (cofactor biosynthesis) in Campylobacter armoricus.
